Organism: Holdemania filiformis. Proteins placed by automatic annotation (unreviewed entries).

Sub-pathway: 5-phospho-alpha-D-ribose 1-diphosphate from D-ribose 5-phosphate (route I)
Step 1 of 1: ribose-phosphate diphosphokinase (EC 2.7.6.1). Genes: prs (DWY25_09880, A0A412FZD9)
  D-ribose 5-phosphate + ATP = 5-phospho-alpha-D-ribose 1-diphosphate + AMP + H(+) [RHEA:15609]

Not placed at a step:
Member: phosphopentomutase (EC 5.4.2.7). Genes: deoB (DWY25_11235, A0A412FY96)
  alpha-D-ribose 1-phosphate = D-ribose 5-phosphate [RHEA:18793]
  2-deoxy-alpha-D-ribose 1-phosphate = 2-deoxy-D-ribose 5-phosphate [RHEA:27658]

Pathway: 5-phospho-alpha-D-ribose 1-diphosphate biosynthesis (metabolic intermediate biosynthesis) in Holdemania filiformis.
